L-serine biosynthesis in Haplochromis burtoni

Class: Amino-acid biosynthesis. Proteins placed by automatic annotation (unreviewed entries).

Sub-pathway: L-serine from 3-phospho-D-glycerate
Step 1 of 3: phosphoglycerate dehydrogenase (EC 1.1.1.95). Genes: ENSHBUG00000006560.1 (A0A3Q3CKW0)
  (2R)-3-phosphoglycerate + NAD(+) = 3-phosphooxypyruvate + NADH + H(+) [RHEA:12641]
Step 2 of 3: phosphoserine transaminase (EC 2.6.1.52). Genes: ENSHBUG00000011404.1 (A0A3Q2VE77)
  O-phospho-L-serine + 2-oxoglutarate = 3-phosphooxypyruvate + L-glutamate [RHEA:14329]
  4-(phosphooxy)-L-threonine + 2-oxoglutarate = (R)-3-hydroxy-2-oxo-4-phosphooxybutanoate + L-glutamate [RHEA:16573]
Step 3 of 3: phosphoserine phosphatase (EC 3.1.3.3). Genes: ENSHBUG00000016710.1 (A0A3Q2X7P5)
  O-phospho-L-serine + H2O = L-serine + phosphate [RHEA:21208]
  O-phospho-D-serine + H2O = D-serine + phosphate [RHEA:24873]
Step 3 of 3: phosphoserine phosphatase (EC 3.1.3.3). Genes: ENSHBUG00000016710.1 (A0A3Q2VRB2)
  O-phospho-D-serine + H2O = D-serine + phosphate [RHEA:24873]
  O-phospho-L-serine + H2O = L-serine + phosphate [RHEA:21208]
